# Carbon fixation pathways in prokaryotes - Segatella oris
KEGG pathway poc00720
Organism: Segatella oris (Prokaryotes > Bacteria > Bacteroidota > Segatella)
Genes are placed on KEGG's reference pathway by orthology. The organism may not use every step.
Class: Metabolism > Energy metabolism

## Phosphate acetyltransferase-acetate kinase pathway, acetyl-CoA => acetate (module M00579, complete in this genome)
Step 1: Acetyl-CoA <=> Acetyl phosphate. Acetyl-CoA + Orthophosphate <=> CoA + Acetyl phosphate (R00230, EC 2.3.1.8). Catalysed by phosphate acetyltransferase: pta (NCTC13071_02559).
Step 2: Acetyl phosphate <=> Acetate. ATP + Acetate <=> ADP + Acetyl phosphate (R00315, EC 2.7.2.1). Catalysed by acetate kinase: ackA (NCTC13071_02560).

## Reductive citrate cycle (Arnon-Buchanan cycle) (module M00173, partly present)
Step 1: Acetyl-CoA => Pyruvate. 2 Reduced ferredoxin + Acetyl-CoA + CO2 + 2 H+ <=> 2 Oxidized ferredoxin + Pyruvate + CoA (R01196, EC 1.2.7.1, 1.2.7.11). Catalysed by 2-oxoglutarate/2-oxoacid ferredoxin oxidoreductase subunit alpha: porA_1 (NCTC13071_00343), NCTC13071_02376; 2-oxoglutarate/2-oxoacid ferredoxin oxidoreductase subunit beta: NCTC13071_00344, NCTC13071_02377; pyruvate-ferredoxin/flavodoxin oxidoreductase: porA_2 (NCTC13071_01562). Alternatively: Pyruvate + CoA + Oxidized flavodoxin <=> Acetyl-CoA + CO2 + Reduced flavodoxin (R10866, EC 1.2.8.1). Catalysed by pyruvate-ferredoxin/flavodoxin oxidoreductase: porA_2.
Step 2: Pyruvate => Phosphoenolpyruvate. ATP + Pyruvate + Orthophosphate <=> AMP + Phosphoenolpyruvate + Diphosphate (R00206, EC 2.7.9.1). Catalysed by pyruvate, orthophosphate dikinase: ppdK (NCTC13071_01498).
Step 3: Phosphoenolpyruvate => Oxaloacetate. Reaction R00345. No gene is listed for this step.
  Alternative to steps 2-3: Pyruvate => Oxaloacetate. ATP + Pyruvate + HCO3- <=> ADP + Orthophosphate + Oxaloacetate (R00344, EC 6.4.1.1). Catalysed by pyruvate carboxylase subunit B: NCTC13071_00919.
Step 4: Oxaloacetate => (S)-Malate. (S)-Malate + NAD+ <=> Oxaloacetate + NADH + H+ (R00342, EC 1.1.1.37). Catalysed by malate dehydrogenase: mdh (NCTC13071_00263).
Step 5: (S)-Malate <=> Fumarate. (S)-Malate <=> Fumarate + H2O (R01082, EC 4.2.1.2). Catalysed by fumarate hydratase, class I: fumA (NCTC13071_02228).
Step 6: Fumarate <=> Succinate. Quinone + Succinate <=> Hydroquinone + Fumarate (R02164, EC 1.3.5.1). Catalysed by succinate dehydrogenase flavoprotein subunit: frdA (NCTC13071_00505); succinate dehydrogenase iron-sulfur subunit: frdB (NCTC13071_00503); succinate dehydrogenase cytochrome b subunit: NCTC13071_00506.
Step 7: Succinate => Succinyl-CoA. Reaction R00405. No gene is listed for this step.
Step 8: Succinyl-CoA => 2-Oxoglutarate. 2 Reduced ferredoxin + Succinyl-CoA + CO2 + 2 H+ <=> 2 Oxidized ferredoxin + 2-Oxoglutarate + CoA (R01197, EC 1.2.7.11, 1.2.7.3). Catalysed by 2-oxoglutarate/2-oxoacid ferredoxin oxidoreductase subunit alpha: porA_1, NCTC13071_02376; 2-oxoglutarate/2-oxoacid ferredoxin oxidoreductase subunit beta: NCTC13071_00344, NCTC13071_02377; 2-oxoglutarate ferredoxin oxidoreductase subunit delta: NCTC13071_00342; 2-oxoglutarate ferredoxin oxidoreductase subunit gamma: porC (NCTC13071_00345).
Step 9: 2-Oxoglutarate => Isocitrate. Reaction R00267. No gene is listed for this step.
Step 10: Isocitrate => cis-Aconitate. Reaction R01900. No gene is listed for this step.
Step 11: cis-Aconitate => Citrate. Reaction R01325. No gene is listed for this step.
Step 12: Citrate => (3S)-Citryl-CoA. Reaction R01322. No gene is listed for this step.
Step 13: (3S)-Citryl-CoA => Oxaloacetate + Acetyl-CoA. Reaction R00354. No gene is listed for this step.

## Further reactions
  Formate + Tetrahydrofolate => 10-Formyltetrahydrofolate. Tetrahydrofolate + Formate + ATP <=> ADP + Orthophosphate + 10-Formyltetrahydrofolate (R00943, EC 6.3.4.3). Catalysed by formate--tetrahydrofolate ligase: fhs1 (NCTC13071_00149).
  10-Formyltetrahydrofolate => 5,10-Methenyltetrahydrofolate. 5,10-Methenyltetrahydrofolate + H2O <=> 10-Formyltetrahydrofolate + H+ (R01655, EC 3.5.4.9). Catalysed by methylenetetrahydrofolate dehydrogenase (NADP+) / methenyltetrahydrofolate cyclohydrolase: folD (NCTC13071_01275).
  5,10-Methenyltetrahydrofolate => 5,10-Methylenetetrahydrofolate. 5,10-Methylenetetrahydrofolate + NADP+ <=> 5,10-Methenyltetrahydrofolate + NADPH (R01220, EC 1.5.1.5). Catalysed by methylenetetrahydrofolate dehydrogenase (NADP+) / methenyltetrahydrofolate cyclohydrolase: folD.
  Acetate => Acetyl-CoA. ATP + Acetate + CoA <=> AMP + Diphosphate + Acetyl-CoA (R00235, EC 6.2.1.1). Catalysed by acetyl-CoA synthetase: acs (NCTC13071_02536).

## Modules complete in this genome
  Phosphate acetyltransferase-acetate kinase pathway, acetyl-CoA => acetate (M00579)
